Organism: Aegilops tauschii
Source: MapMan bin assignment (PLAZA 5.0)

Genes assigned to this bin (5):
AET1Gv20071500 AET2Gv20659200 AET4Gv20862100 AET5Gv21109300 AET6Gv20674600

MapMan bin: Protein modification > phosphorylation > protein serine/threonine phosphatase superfamily > PPM/PP2C Mn/Mg-dependent phosphatase families > clade C phosphatase
Identifier: 18.4.25.2.3
Parent bin: Protein modification > phosphorylation > protein serine/threonine phosphatase superfamily > PPM/PP2C Mn/Mg-dependent phosphatase families
